Glycerolipid metabolism - Kordiimonas sp. SCSIO 12610
KEGG pathway koz00561
Organism: Kordiimonas sp. SCSIO 12610 (Prokaryotes > Bacteria > Alphaproteobacteria > Kordiimonas)
The steps and any description are KEGG's general ones. This genome's genes are matched to them by orthology.
Only part of this genome's gene assignments is listed here.
Class: Metabolism > Lipid metabolism

[Reactions]
- Glycerol => sn-Glycerol 3-phosphate. ATP + Glycerol <=> ADP + sn-Glycerol 3-phosphate (R00847, EC 2.7.1.30). Catalysed by glycerol kinase: glpK (KFF44_15945).
- Acyl phosphate + sn-Glycerol 3-phosphate => 1-Acyl-sn-glycerol 3-phosphate. Acyl phosphate + sn-Glycerol 3-phosphate <=> 1-Acyl-sn-glycerol 3-phosphate + Orthophosphate (R12241, EC 2.3.1.275). Catalysed by acyl phosphate:glycerol-3-phosphate acyltransferase: plsY (KFF44_10525).
- D-Glycerate => 2-Phospho-D-glycerate. D-Glycerate + ATP <=> 2-Phospho-D-glycerate + ADP (R08572, EC 2.7.1.165). Catalysed by glycerate 2-kinase: KFF44_08650.
- Acyl-[acyl-carrier protein] => Acyl phosphate. Acyl-[acyl-carrier protein] + Orthophosphate <=> Acyl phosphate + Acyl-carrier protein (R12240, EC 2.3.1.274). Catalysed by phosphate acyltransferase: plsX (KFF44_09745).
